Mismatch repair - Plasmodium adleri
KEGG pathway plag03430
Organism: Plasmodium adleri (Eukaryotes > Protists > Alveolates > Apicomplexans)
Genes are placed on KEGG's reference pathway by orthology. The organism may not use every step.
Class: Genetic Information Processing > Replication and repair

Genes
  PADL01_1015400 (39742033): DNA polymerase delta subunit 1 [K02327; EC 2.7.7.7]
  PADL01_0306800 (39739927): DNA polymerase delta subunit 2 [K02328]
  PADL01_0507600 (39740392): single-strand DNA-binding protein [K03111]
  PADL01_0513100 (39740446): ATP-dependent DNA helicase UvrD/PcrA/SRS2 [K03657; EC 5.6.2.4]
  PADL01_1227200 (39742981): proliferating cell nuclear antigen [K04802]
  PADL01_1360800 (39743854): proliferating cell nuclear antigen [K04802]
  PADL01_0409100 (39740178): replication factor A1 [K07466]
  PADL01_1115900 (39742405): DNA mismatch repair protein MLH1 [K08734]
  PADL01_0705400 (39740981): DNA mismatch repair protein MSH2 [K08735]
  PADL01_1427500 (39744213): DNA mismatch repair protein MSH2 [K08735]
  PADL01_0504300 (39740359): DNA mismatch repair protein MSH6 [K08737]
  PADL01_1442100 (39744358): replication factor A3 [K10740]
  PADL01_0723000 (39741156): exonuclease 1 [K10746; EC 3.1.-.-]
  PADL01_1302900 (39743275): DNA ligase 1 [K10747; EC 6.5.1.1, 6.5.1.6, 6.5.1.7]
  PADL01_0218400 (39739859): replication factor C subunit 1 [K10754]
  PADL01_0216800 (39739843): replication factor C subunit 2/4 [K10755]
  PADL01_1241900 (39743128): replication factor C subunit 2/4 [K10755]
  PADL01_1109300 (39742339): replication factor C subunit 3/5 [K10756]
  PADL01_1463100 (39744568): replication factor C subunit 3/5 [K10756]
  PADL01_0724000 (39741166): DNA mismatch repair protein PMS2 [K10858]
